Protoheme biosynthesis in Pseudogemmobacter humi

Class: Porphyrin-containing compound metabolism. Proteins placed by automatic annotation (unreviewed entries).

Sub-pathway: protoheme from protoporphyrin-IX
Step 1 of 1: protoporphyrin ferrochelatase (EC 4.98.1.1); coproporphyrin ferrochelatase (EC 4.99.1.9). Genes: hemH (XINFAN_01098, A0A3P5WPP0)
  heme b + 2 H(+) = protoporphyrin IX + Fe(2+) [RHEA:22584]
  Fe-coproporphyrin III + 2 H(+) = coproporphyrin III + Fe(2+) [RHEA:49572]
